Organism: Peptoniphilus indolicus ATCC 29427. Proteins placed by automatic annotation (unreviewed entries).

Member: purine-nucleoside phosphorylase (EC 2.4.2.1). Genes: deoD (HMPREF9129_0965, G4D3I5), deoD3 (HMPREF9129_2067, G4D6N7)
  a purine 2'-deoxy-D-ribonucleoside + phosphate = a purine nucleobase + 2-deoxy-alpha-D-ribose 1-phosphate [RHEA:36431]

Pathway: purine nucleoside salvage (purine metabolism) in Peptoniphilus indolicus ATCC 29427.
